L-phenylalanine biosynthesis in Thermotoga maritima MSB8

Class: Amino-acid biosynthesis. Proteins placed by automatic annotation (unreviewed entries).

Sub-pathway: phenylpyruvate from prephenate
Step 1 of 1: prephenate dehydratase (EC 4.2.1.51); chorismate mutase (EC 5.4.99.5). Genes: TM_0155 (Q9WY02)
  prephenate + H(+) = 3-phenylpyruvate + CO2 + H2O [RHEA:21648]
  chorismate = prephenate [RHEA:13897]
